Lipid metabolism > fatty acid metabolism > citrate shuttle > cytosolic NADP-dependent malic enzyme
Manihot esculenta, MapMan bin assignment (MapMan store resource 540)

Identifier: 5.1.1.4
Parent bin: Lipid metabolism > fatty acid metabolism > citrate shuttle

Genes assigned to this bin (4):
LOC110602857, LOC110603083, LOC110613519, LOC110626756
